# Tsp86D
Organism: Drosophila melanogaster

Ligands in cell-cell communication lists:
Appl (Amyloid-beta-like protein): listed by FlyPhoneDB2; other; moderate rank; prediction
kuz: listed by FlyPhoneDB2; other; moderate rank; prediction